Pathway: Pathways in cancer - Bubalus bubalis (water buffalo) (part 2 of 2)
KEGG pathway bbub05200
Organism: Bubalus bubalis (water buffalo) (Eukaryotes > Animals > Mammals > Artiodactyla)
The steps and any description are KEGG's general ones. This genome's genes are matched to them by orthology.

[Genes]
MECOM (102404893): histone-lysine N-methyltransferase MECOM isoform X1 [K04462; EC 2.1.1.367]
CHUK (102399613): inhibitor of nuclear factor kappa-B kinase subunit alpha isoform X3 [K04467; EC 2.7.11.10]
NFKB2 (102408345): nuclear factor NF-kappa-B p100 subunit isoform X1 [K04469]
RAD51 (102395270): DNA repair protein RAD51 [K04482]
TCF7L1 (102410081): transcription factor 7-like 1 isoform X2 [K04490]
TCF7L2 (102393101): transcription factor 7-like 2 isoform X10 [K04491]
LEF1 (102409520): lymphoid enhancer-binding factor 1 isoform X1 [K04492]
CTBP2 (102404847): C-terminal binding protein [K04496; EC 1.1.1.428]
CTBP1 (102408794): C-terminal binding protein [K04496; EC 1.1.1.428]
EP300 (102394197): histone acetyltransferase p300 isoform X4 [K04498; EC 2.3.1.48]
CREBBP (102403750): CREB-binding protein isoform X1 [K04498; EC 2.3.1.48]
SMAD2 (102406564): mothers against decapentaplegic homolog 2 isoform X1 [K04500]
SMAD4 (102390834): mothers against decapentaplegic homolog 4 isoform X1 [K04501]
CCND1 (102411133): G1/S-specific cyclin-D1 [K04503]
PPARD (102390490): peroxisome proliferator-activated receptor delta isoform X1 [K04504]
RHOA (102402025): transforming protein RhoA [K04513]
ROCK1 (102398804): rho-associated protein kinase 1 isoform X2 [K04514; EC 2.7.11.39]
CAMK2G (102389415): calcium/calmodulin-dependent protein kinase type II subunit gamma isoform X19 [K04515; EC 2.7.11.17]
CAMK2B (102396037): calcium/calmodulin-dependent protein kinase type II subunit beta isoform X1 [K04515; EC 2.7.11.17]
CAMK2A (102397549): calcium/calmodulin-dependent protein kinase type II subunit alpha isoform X1 [K04515; EC 2.7.11.17]
CAMK2D (102416446): calcium/calmodulin-dependent protein kinase type II subunit delta isoform X7 [K04515; EC 2.7.11.17]
GNB1 (102406849): guanine nucleotide-binding protein G(I)/G(S)/G(T) subunit beta-1 [K04536]
GNB2 (102399170): guanine nucleotide-binding protein G(I)/G(S)/G(T) subunit beta-2 [K04537]
GNB4 (102399967): guanine nucleotide-binding protein subunit beta-4 [K04538]
GNB5 (102400794): guanine nucleotide-binding protein subunit beta-5 [K04539]
GNG3 (102393962): guanine nucleotide-binding protein G(I)/G(S)/G(O) subunit gamma-3 [K04540]
GNG4 (102405602): guanine nucleotide-binding protein G(I)/G(S)/G(O) subunit gamma-4 isoform X2 [K04541]
102402000: guanine nucleotide-binding protein G(I)/G(S)/G(O) subunit gamma-5-like [K04542]
102406523: guanine nucleotide-binding protein G(I)/G(S)/G(O) subunit gamma-5-like [K04542]
GNG5 (102411670): guanine nucleotide-binding protein G(I)/G(S)/G(O) subunit gamma-5 [K04542]
GNG7 (102410454): guanine nucleotide-binding protein G(I)/G(S)/G(O) subunit gamma-7 [K04543]
GNG8 (112580329): guanine nucleotide-binding protein G(I)/G(S)/G(O) subunit gamma-8 [K04544]
GNG10 (102403796): guanine nucleotide-binding protein G(I)/G(S)/G(O) subunit gamma-10 [K04545]
GNG11 (102401812): guanine nucleotide-binding protein G(I)/G(S)/G(O) subunit gamma-11 [K04546]
GNG13 (102408374): guanine nucleotide-binding protein G(I)/G(S)/G(O) subunit gamma-13 isoform X1 [K04547]
GNGT1 (102402143): guanine nucleotide-binding protein G(T) subunit gamma-T1 isoform X1 [K04548]
GNGT2 (102409522): guanine nucleotide-binding protein G(I)/G(S)/G(O) subunit gamma-T2 [K04549]
102411013: bcl-2-like protein 1 [K04570]
BCL2L1 (102416581): bcl-2-like protein 1 [K04570]
GNAI1 (102401306): guanine nucleotide-binding protein G(I) subunit alpha-1 [K04630]
GNAI3 (102409247): guanine nucleotide-binding protein G(I) subunit alpha-3 [K04630]
GNAI2 (102413668): guanine nucleotide-binding protein G(I) subunit alpha-2 [K04630]
GNAS (102408597): guanine nucleotide-binding protein G(s) subunit alpha isoforms XLas isoform X1 [K04632]
112577614: neuroendocrine secretory protein 55 [K04632]
102409250: guanine nucleotide-binding protein G(q) subunit alpha [K04634]
GNA11 (102391819): guanine nucleotide-binding protein subunit alpha-11 [K04635]
GNA13 (102390212): LOW QUALITY PROTEIN: guanine nucleotide-binding protein subunit alpha-13 [K04639]
BMP4 (102398788): bone morphogenetic protein 4 isoform X4 [K04662]
TGFBR1 (102396812): TGF-beta receptor type-1 precursor [K04674; EC 2.7.11.30]
SP1 (102392142): transcription factor Sp1 isoform X1 [K04684]
CDKN2B (102406954): cyclin-dependent kinase 4 inhibitor B [K04685]
IFNG (102416494): interferon gamma precursor [K04687]
RPS6KB1 (102402840): ribosomal protein S6 kinase beta-1 isoform X4 [K04688; EC 2.7.11.1]
RPS6KB2 (102413442): ribosomal protein S6 kinase beta-2 [K04688; EC 2.7.11.1]
STAT3 (102414888): signal transducer and activator of transcription 3 isoform X1 [K04692]
PIM1 (102395299): serine/threonine-protein kinase pim-1 [K04702; EC 2.7.11.1]
CBL (102409714): E3 ubiquitin-protein ligase CBL isoform X2 [K04707; EC 2.3.2.27]
XIAP (102404023): E3 ubiquitin-protein ligase XIAP [K04725; EC 2.3.2.27]
BID (102399521): BH3-interacting domain death agonist isoform X1 [K04726]
NFKBIA (102412626): NF-kappa-B inhibitor alpha [K04734]
RELA (102397938): transcription factor P65 [K04735]
IL3 (102413882): interleukin-3 precursor [K04736]
IL3RA (102399807): interleukin-3 receptor subunit alpha [K04737]
CSF2RB (102414333): cytokine receptor common subunit beta [K04738]
IL6R (102411639): interleukin-6 receptor subunit alpha isoform X3 [K05055]
IL6ST (102405590): interleukin-6 receptor subunit beta [K05060]
CSF3R (102410273): granulocyte colony-stimulating factor receptor isoform X1 [K05061]
IL12RB1 (102403765): interleukin-12 receptor subunit beta-1 isoform X1 [K05063]
IL12RB2 (102403761): interleukin-12 receptor subunit beta-2 isoform X2 [K05064]
IL23R (102400849): interleukin-23 receptor [K05065]
CSF2RA (102408349): granulocyte-macrophage colony-stimulating factor receptor subunit alpha isoform X1 [K05066]
IL5RA (102407739): interleukin-5 receptor subunit alpha isoform X1 [K05067]
IL2RA (102405003): interleukin-2 receptor subunit alpha isoform X1 [K05068]
102391873: interleukin 2 receptor beta [K05069]
102392192: interleukin 2 receptor beta [K05069]
IL2RG (102402566): cytokine receptor common subunit gamma [K05070]
IL4R (102394204): interleukin-4 receptor subunit alpha isoform X4 [K05071]
IL7R (102400952): interleukin-7 receptor subunit alpha isoform X1 [K05072]
IL15RA (102407360): interleukin-15 receptor subunit alpha isoform X1 [K05074]
IL13RA1 (102415410): interleukin-13 receptor subunit alpha-1 isoform X1 [K05076]
EPOR (102412286): erythropoietin receptor [K05079]
ERBB2 (102398312): receptor tyrosine-protein kinase ErbB-2 [K05083; EC 2.7.10.1]
IGF1R (102403092): insulin-like growth factor 1 receptor isoform X2 [K05087; EC 2.7.10.1]
PDGFRB (102392216): platelet-derived growth factor receptor beta isoform X1 [K05089; EC 2.7.10.1]
CSF1R (102414145): macrophage colony-stimulating factor 1 receptor isoform X1 [K05090; EC 2.7.10.1]
KIT (102410945): mast/stem cell growth factor receptor Kit precursor [K05091; EC 2.7.10.1]
FLT3 (102402092): receptor-type tyrosine-protein kinase FLT3 isoform X1 [K05092; EC 2.7.10.1]
FGFR2 (102402932): fibroblast growth factor receptor 2 isoform X12 [K05093; EC 2.7.10.1]
FGFR3 (102395462): fibroblast growth factor receptor 3 isoform X1 [K05094; EC 2.7.10.1]
FGFR4 (102413025): fibroblast growth factor receptor 4 isoform X1 [K05095; EC 2.7.10.1]
FLT4 (102402057): vascular endothelial growth factor receptor 3 isoform X4 [K05097; EC 2.7.10.1]
MET (102393442): hepatocyte growth factor receptor isoform X2 [K05099; EC 2.7.10.1]
ALK (102394478): ALK tyrosine kinase receptor [K05119; EC 2.7.10.1]
RET (102404389): proto-oncogene tyrosine-protein kinase receptor Ret isoform X1 [K05126; EC 2.7.10.1]
IFNAR1 (102394317): interferon alpha/beta receptor 1 [K05130]
IFNAR2 (102394946): interferon alpha/beta receptor 2 isoform X1 [K05131]
IFNGR1 (102410135): interferon gamma receptor 1 [K05132]
IFNGR2 (102393764): interferon gamma receptor 2 [K05133]
IL6 (102415101): interleukin-6 isoform X1 [K05405]
IL12A (102406980): interleukin-12 subunit alpha precursor [K05406]
102393701: interferon alpha [K05414]
102393818: interferon alpha [K05414]
102402789: interferon alpha [K05414]
102414434: interferon alpha [K05414]
102415114: interferon alpha [K05414]
102416204: interferon alpha [K05414]
112577736: interferon alpha [K05414]
112583541: interferon alpha [K05414]
112583544: interferon alpha [K05414]
112583545: interferon alpha [K05414]
112583546: interferon alpha [K05414]
112583548: interferon alpha [K05414]
112583867: interferon alpha [K05414]
112583876: interferon alpha [K05414]
112583880: interferon alpha [K05414]
IL12B (102409559): interleukin-12 subunit beta isoform X1 [K05425]
IL23A (102413348): interleukin-23 subunit alpha [K05426]
IL5 (102398309): interleukin-5 precursor [K05428]
IL2 (102395421): interleukin-2 precursor [K05429]
IL4 (102397131): interleukin-4 precursor [K05430]
IL7 (102393345): interleukin-7 isoform X1 [K05431]
IL13 (102397453): interleukin-13 precursor [K05435]
EPO (102397778): erythropoietin [K05437]
VEGFA (102396324): vascular endothelial growth factor A [K05448]
VEGFC (102408631): vascular endothelial growth factor C isoform X1 [K05449]
VEGFD (102413303): vascular endothelial growth factor D isoform X2 [K05449]
FLT3LG (102401405): fms-related tyrosine kinase 3 ligand [K05454]
IGF1 (102392528): insulin-like growth factor I isoform X6 [K05459]
HGF (102406209): hepatocyte growth factor [K05460]
KITLG (102401528): KIT ligand [K05461]
LAMC1 (102393766): laminin subunit gamma-1 [K05635]
LAMB1 (102412743): laminin subunit beta-1 [K05636]
LAMA1 (102398304): laminin subunit alpha-1 [K05637]
LAMA2 (102413540): laminin subunit alpha-2 isoform X2 [K05637]
NFE2L2 (102405811): nuclear factor erythroid 2-related factor 2 isoform X1 [K05638]
CDH1 (102400153): cadherin-1 [K05689]
CTNNA2 (102392098): catenin alpha-2 isoform X4 [K05691]
CTNNA3 (102395193): catenin alpha-3 isoform X1 [K05691]
CTNNA1 (102397795): catenin alpha-1 [K05691]
FN1 (102410593): fibronectin isoform X12 [K05717]
ITGB1 (102401423): integrin beta-1 isoform X1 [K05719]
102401695: LOW QUALITY PROTEIN: integrin beta-1-like [K05719]
PTK2 (102389136): focal adhesion kinase 1 isoform X16 [K05725; EC 2.7.10.2]
PLCB2 (102389945): 1-phosphatidylinositol 4,5-bisphosphate phosphodiesterase beta-2 isoform X1 [K05858; EC 3.1.4.11]
PLCB1 (102405830): 1-phosphatidylinositol 4,5-bisphosphate phosphodiesterase beta-1 isoform X2 [K05858; EC 3.1.4.11]
PLCB4 (102412320): 1-phosphatidylinositol 4,5-bisphosphate phosphodiesterase beta-4 isoform X3 [K05858; EC 3.1.4.11]
PLCB3 (102413748): 1-phosphatidylinositol 4,5-bisphosphate phosphodiesterase beta-3 isoform X1 [K05858; EC 3.1.4.11]
PLCG2 (102396307): 1-phosphatidylinositol 4,5-bisphosphate phosphodiesterase gamma-2 [K05859; EC 3.1.4.11]
DLL1 (102396446): delta [K06051]
DLL4 (102409006): delta [K06051]
JAG1 (102397271): protein jagged-1 isoform X1 [K06052]
HES1 (102389836): transcription factor HES-1 [K06054]
HES5 (102399494): transcription factor HES-5 [K06055]
HDAC2 (102400806): histone deacetylase 2 [K06067; EC 3.5.1.98]
HDAC1 (102407100): histone deacetylase 1 isoform X1 [K06067; EC 3.5.1.98]
PTCH1 (102389314): protein patched homolog 1 isoform X3 [K06225]
SMO (102395174): smoothened homolog isoform X1 [K06226]
SUFU (102403483): suppressor of fused homolog isoform X1 [K06229]
GLI3 (102395648): transcriptional activator GLI3 isoform X1 [K06230]
HHIP (102407049): hedgehog interacting protein [K06231]
COL4A4 (102389047): collagen alpha-4(IV) chain isoform X2 [K06237]
COL4A5 (102399306): collagen alpha-5(IV) chain isoform X5 [K06237]
COL4A2 (102403266): collagen alpha-2(IV) chain [K06237]
COL4A1 (102405654): collagen alpha-1(IV) chain [K06237]
COL4A6 (102410702): collagen alpha-6(IV) chain isoform X1 [K06237]
COL4A3 (102416276): collagen alpha-3(IV) chain isoform X1 [K06237]
LAMA3 (102404504): laminin subunit alpha-3 isoform X1 [K06240]
LAMA5 (102415747): laminin subunit alpha-5 isoform X1 [K06240]
LAMA4 (102391381): laminin subunit alpha-4 isoform X2 [K06241]
102396042: laminin, beta 2 [K06243]
102398665: laminin, beta 2 [K06243]
LAMB3 (102407847): laminin subunit beta-3 isoform X1 [K06244]
LAMB4 (102412416): LOW QUALITY PROTEIN: laminin subunit beta-4 [K06245]
LAMC2 (102394621): laminin subunit gamma-2 [K06246]
LAMC3 (102409995): laminin subunit gamma-3 isoform X1 [K06247]
ITGA2B (102401103): integrin alpha-IIb isoform X1 [K06476]
ITGA2 (102412068): integrin alpha-2 [K06481]
ITGA3 (102390332): integrin alpha-3 isoform X1 [K06482]
ITGA6 (102415854): integrin alpha-6 isoform X1 [K06485]
ITGAV (102406315): integrin alpha-V isoform X2 [K06487]
RB1 (102400134): retinoblastoma-associated protein [K06618]
ABL1 (102401862): tyrosine-protein kinase ABL1 isoform X1 [K06619; EC 2.7.10.2]
E2F3 (102394305): transcription factor E2F3 isoform X1 [K06620]
102406311: cyclin-dependent kinase inhibitor 2A [K06621]
CDKN1B (102406138): cyclin-dependent kinase inhibitor 1B [K06624]
CDKN1A (102403077): cyclin-dependent kinase inhibitor 1 [K06625]
CCNE1 (102389005): G1/S-specific cyclin-E1 isoform X1 [K06626]
CCNE2 (102390852): G1/S-specific cyclin-E2 [K06626]
CCNA2 (102398715): cyclin-A2 [K06627]
CCNA1 (102408087): cyclin-A1 [K06627]
MDM2 (102401535): E3 ubiquitin-protein ligase Mdm2 isoform X2 [K06643; EC 2.3.2.27]
DCC (102403456): netrin receptor DCC isoform X3 [K06765]
FOXO1 (102396402): forkhead box protein O1 [K07201]
MTOR (102407977): serine/threonine-protein kinase mTOR [K07203; EC 2.7.11.1]
IKBKB (102398886): inhibitor of nuclear factor kappa-B kinase subunit beta isoform X1 [K07209; EC 2.7.11.10]
IKBKG (102394706): NF-kappa-B essential modulator isoform X6 [K07210]
SLC2A1 (102392377): solute carrier family 2, facilitated glucose transporter member 1 isoform X1 [K07299]
ARHGEF12 (102397446): rho guanine nucleotide exchange factor 12 isoform X2 [K07532]
GNB3 (102414827): guanine nucleotide-binding protein G(I)/G(S)/G(T) subunit beta-3 [K07825]
GNG2 (102412203): guanine nucleotide-binding protein G(I)/G(S)/G(O) subunit gamma-2 isoform X2 [K07826]
KRAS (102392995): GTPase KRas isoform X2 [K07827]
NRAS (102399487): GTPase NRas isoform X2 [K07828]
RALA (102400111): Ras-related protein Ral-A [K07834]
RALB (102396158): Ras-related protein Ral-B [K07835]
RAC2 (102393591): ras-related C3 botulinum toxin substrate 2 isoform X1 [K07860]
RASSF5 (102400299): Ras association domain-containing protein 5 [K08015]
ADCY1 (102415323): adenylate cyclase type 1 [K08041; EC 4.6.1.1]
ADCY2 (102412622): adenylate cyclase type 2 [K08042; EC 4.6.1.1]
ADCY3 (102407976): adenylate cyclase type 3 isoform X1 [K08043; EC 4.6.1.1]
ADCY4 (102408103): adenylate cyclase type 4 isoform X2 [K08044; EC 4.6.1.1]
ADCY5 (102405387): adenylate cyclase type 5 [K08045; EC 4.6.1.1]
ADCY6 (102407637): adenylate cyclase type 6 isoform X1 [K08046; EC 4.6.1.1]
ADCY7 (102410456): adenylate cyclase type 7 isoform X1 [K08047; EC 4.6.1.1]
ADCY8 (102395302): adenylate cyclase type 8 isoform X3 [K08048; EC 4.6.1.1]
ADCY9 (102404282): adenylate cyclase type 9 [K08049; EC 4.6.1.1]
HIF1A (102392717): hypoxia-inducible factor 1-alpha isoform X2 [K08268]
RUNX1 (102392702): runt-related transcription factor 1 isoform X4 [K08367]
LPAR5 (102407059): lysophosphatidic acid receptor 5 [K08390]
RXRA (102404333): retinoic acid receptor RXR-alpha isoform X1 [K08524]
RXRB (102408491): retinoic acid receptor RXR-beta isoform X1 [K08525]
RXRG (102401292): retinoic acid receptor RXR-gamma isoform X1 [K08526]
RARA (102412210): retinoic acid receptor alpha isoform X1 [K08527]
RARB (102389053): retinoic acid receptor beta isoform X2 [K08528]
ESR1 (102408657): estrogen receptor [K08550]
ESR2 (102390058): estrogen receptor beta isoform X1 [K08551]
AR (102398956): androgen receptor isoform X1 [K08557]
BIRC5 (102396201): baculoviral IAP repeat-containing protein 5 [K08731]
123334696: baculoviral IAP repeat-containing protein 5-like [K08731]
RALGDS (102404125): ral guanine nucleotide dissociation stimulator [K08732]
APPL1 (102414857): DCC-interacting protein 13 alpha [K08733]
MLH1 (102404411): DNA mismatch repair protein MLH1 [K08734]
MSH2 (102409227): DNA mismatch repair protein MSH2 [K08735]
MSH3 (102415934): DNA mismatch repair protein MSH3 [K08736]
MSH6 (102409894): DNA mismatch repair protein MSH6 [K08737]
102391189: cytochrome c [K08738]
112581627: cytochrome c [K08738]
RALBP1 (102389263): RalA-binding protein 1 [K08773]
TGFA (102406217): protransforming growth factor alpha isoform X1 [K08774]
BRCA2 (102398645): breast cancer type 2 susceptibility protein isoform X1 [K08775]
DAPK3 (102403046): death-associated protein kinase 3 isoform X2 [K08803; EC 2.7.11.1]
DAPK2 (102410104): death-associated protein kinase 2 isoform X3 [K08803; EC 2.7.11.1]
DAPK1 (102415203): death-associated protein kinase 1 isoform X1 [K08803; EC 2.7.11.1]
PIM2 (102408117): serine/threonine-protein kinase pim-2 [K08806; EC 2.7.11.1]
ARAF (102392863): serine/threonine-protein kinase A-Raf isoform X2 [K08845; EC 2.7.11.1]
BCR (102399603): breakpoint cluster region protein isoform X1 [K08878; EC 2.7.11.1]
CEBPA (102410413): CCAAT/enhancer-binding protein alpha [K09055]
HEYL (102393583): hairy/enhancer-of-split related with YRPW motif-like protein isoform X4 [K09091]
HEY1 (102409730): hairy/enhancer-of-split related with YRPW motif protein 1 isoform X1 [K09091]
HEY2 (102416146): hairy/enhancer-of-split related with YRPW motif protein 2 [K09091]
EPAS1 (102405150): endothelial PAS domain-containing protein 1 [K09095]
ARNT (102407029): aryl hydrocarbon receptor nuclear translocator isoform X2 [K09097]
NCOA1 (102406567): nuclear receptor coactivator 1 isoform X2 [K09101; EC 2.3.1.48]
CCDC6 (102398780): coiled-coil domain-containing protein 6 [K09288]
NCOA4 (102396401): nuclear receptor coactivator 4 [K09289]
102394237: tropomyosin alpha-3 chain-like isoform X1 [K09290]
102400496: tropomyosin alpha-3 chain-like isoform X1 [K09290]
TPM3 (102401750): tropomyosin alpha-3 chain isoform X1 [K09290]
112583857: tropomyosin alpha-3 chain-like isoform X2 [K09290]
TPR (102394678): nucleoprotein TPR [K09291]
TFG (102399675): protein TFG [K09292]
PAX8 (102391536): paired box protein Pax-8 isoform X6 [K09293]
NKX3-1 (102396019): homeobox protein Nkx-3.1 [K09348]
E2F2 (102403332): transcription factor E2F2 [K09389]
SPI1 (102398044): transcription factor PU.1 isoform X1 [K09438]
MITF (102399004): microphthalmia-associated transcription factor isoform X4 [K09455]
HSP90B1 (102399111): endoplasmin [K09487]
EGLN1 (102400098): hypoxia-inducible factor prolyl hydroxylase [K09592; EC 1.14.11.29]
EGLN3 (102402360): hypoxia-inducible factor prolyl hydroxylase [K09592; EC 1.14.11.29]
EGLN2 (102409464): hypoxia-inducible factor prolyl hydroxylase [K09592; EC 1.14.11.29]
AGT (102415383): angiotensinogen [K09821]
TRAF4 (102410311): TNF receptor-associated factor 4 [K09848]
TRAF5 (102413198): TNF receptor-associated factor 5 [K09849]
RASSF1 (102390843): Ras association domain-containing protein 1 [K09850]
CXCL8 (102412933): interleukin-8 precursor [K10030]
CXCL12 (102403960): stromal cell-derived factor 1 isoform X1 [K10031]
RUNX1T1 (102390205): protein CBFA2T1 isoform X3 [K10053]
PML (102394614): protein PML [K10054; EC 2.3.2.-]
ZBTB16 (102399156): zinc finger and BTB domain-containing protein 16 [K10055]
JUP (102395630): junction plakoglobin [K10056]
PMAIP1 (102396135): phorbol-12-myristate-13-acetate-induced protein 1 [K10131]
BBC3 (102415717): bcl-2-binding component 3 [K10132]
DDB2 (102390671): DNA damage-binding protein 2 isoform X4 [K10140]
CCND2 (102410004): G1/S-specific cyclin-D2 [K10151]
CCND3 (102412107): G1/S-specific cyclin-D3 isoform X1 [K10152]
KEAP1 (102404883): kelch-like ECH-associated protein 1 [K10456]
ZBTB17 (102396778): zinc finger and BTB domain-containing protein 17 isoform X1 [K10500]
PTCH2 (102406773): patched 2 [K11101]
TERT (102388955): telomerase reverse transcriptase isoform X1 [K11126; EC 2.7.7.49]
JAK1 (102405285): tyrosine-protein kinase JAK1 [K11217; EC 2.7.10.2]
JAK3 (102400750): tyrosine-protein kinase JAK3 isoform X1 [K11218; EC 2.7.10.2]
STAT1 (102415500): signal transducer and activator of transcription 1-alpha/beta isoform X2 [K11220]
STAT2 (102414314): signal transducer and activator of transcription 2 isoform X2 [K11221]
STAT4 (102414384): signal transducer and activator of transcription 4 isoform X2 [K11222]
102415442: signal transducer and activator of transcription 5A [K11223]
102400858: signal transducer and activator of transcription 5B isoform X1 [K11224]
STAT6 (102396265): signal transducer and activator of transcription 6 isoform X8 [K11225]
NCOA3 (102407392): nuclear receptor coactivator 3 isoform X4 [K11256; EC 2.3.1.48]
PTGS2 (102416528): prostaglandin G/H synthase 2 [K11987; EC 1.14.99.1]
SHH (102412043): sonic hedgehog protein [K11988]
ARHGEF1 (102401949): rho guanine nucleotide exchange factor 1 isoform X6 [K12330]
ARHGEF11 (102399419): Rho guanine nucleotide exchange factor 11 [K12331]
RASGRP2 (102391415): RAS guanyl-releasing protein 2 isoform X2 [K12361]
RASGRP3 (102410345): ras guanyl-releasing protein 3 isoform X1 [K12362]
RASGRP4 (102412421): RAS guanyl-releasing protein 4 [K12363]
NOS2 (102401026): nitric oxide synthase, inducible isoform X1 [K13241; EC 1.14.13.39]
TGFB1 (102413660): transforming growth factor beta-1 proprotein isoform X2 [K13375]
TGFB2 (102390629): transforming growth factor beta-2 proprotein isoform X3 [K13376]
TGFB3 (102389416): transforming growth factor beta-3 proprotein [K13377]
IGF2 (102395378): insulin-like growth factor 2 [K13769]
BAK1 (102403948): bcl-2 homologous antagonist/killer [K14021]
EML4 (102403336): echinoderm microtubule-associated protein-like 4 isoform X3 [K15420]
ARNT2 (102398885): aryl hydrocarbon receptor nuclear translocator 2 isoform X3 [K15589]
BIRC3 (102394110): baculoviral IAP repeat-containing protein 3 isoform X1 [K16060]
102394850: baculoviral IAP repeat-containing protein 2/3 [K16060]
BIRC7 (102414355): baculoviral IAP repeat-containing protein 7 [K16061]
BCL2L11 (102414387): bcl-2-like protein 11 isoform X2 [K16341]
EDN1 (102408650): endothelin-1 [K16366]
GLI1 (102403664): zinc finger protein GLI1 [K16797]
GLI2 (102410518): zinc finger protein GLI2 isoform X1 [K16798]
VEGFB (102411458): vascular endothelial growth factor B [K16858]
PGF (102389960): placenta growth factor [K16859]
PDGFB (102396940): platelet-derived growth factor subunit B isoform X1 [K17386]
ROCK2 (102409368): rho-associated protein kinase 2 isoform X4 [K17388; EC 2.7.11.39]
E2F1 (123464883): transcription factor E2F1 [K17454]
FGF1 (102393179): fibroblast growth factor 1 isoform X1 [K18496]
FGF2 (102393273): fibroblast growth factor 2 [K18497]
KIF7 (102404427): kinesin-like protein KIF7 isoform X1 [K18806]
PLEKHG5 (102392907): pleckstrin homology domain-containing family G member 5 [K19464]
PRKCB (102407189): protein kinase C beta type isoform X2 [K19662; EC 2.7.11.13]
PRKCG (102397646): protein kinase C gamma type [K19663; EC 2.7.11.13]
NOTCH2 (102410459): neurogenic locus notch homolog protein 2 isoform X3 [K20994]
NOTCH3 (102412196): neurogenic locus notch homolog protein 3 isoform X1 [K20995]
NOTCH4 (102400757): neurogenic locus notch homolog protein 4 isoform X3 [K20996]
BMP2 (102408388): bone morphogenetic protein 2 [K21283]
JAG2 (112577637): jagged-2 [K21635]
TXNRD1 (102402136): thioredoxin reductase 1, cytoplasmic [K22182; EC 1.8.1.9]
TXNRD2 (102402396): thioredoxin reductase 2, mitochondrial isoform X1 [K22182; EC 1.8.1.9]
TXNRD3 (102412257): thioredoxin reductase 3 [K22182; EC 1.8.1.9]
FGF23 (123465663): fibroblast growth factor 23 [K22428]
FGF21 (102394633): fibroblast growth factor 21 [K22429]
FGF19 (102414862): fibroblast growth factor 19 [K22603]
SMAD3 (102400710): mothers against decapentaplegic homolog 3 isoform X1 [K23605]
GSTP1 (102391835): glutathione S-transferase P isoform X2 [K23790; EC 2.5.1.18]
102395607: glutathione S-transferase P [K23790; EC 2.5.1.18]
